Organism: Monodelphis domestica. Proteins placed by automatic annotation (unreviewed entries).

Sub-pathway: (R)-noradrenaline from dopamine
Step 1 of 1: dopamine beta-monooxygenase (EC 1.14.17.1). Genes: DBH (F7C7J2)
  dopamine + 2 L-ascorbate + O2 = (R)-noradrenaline + 2 monodehydro-L-ascorbate radical + H2O [RHEA:19117]

Pathway: (R)-noradrenaline biosynthesis (catecholamine biosynthesis) in Monodelphis domestica.
